Path2Models BMID000000142356: Limonene and pinene degradation
Organism: Streptomyces hygroscopicus subsp. jinggangensis (strain 5008)
6 reactions and 4 genes.
The model assigns no subsystems; reactions are grouped by the KEGG pathway of their KEGG reaction, so a group may be only a fragment of its pathway. Arrows are two-way because the pipeline did not curate directions.

1. limonene 1,2-monooxygenase (MNXR16598_i), EC 1.14.13.107
   H2O + (4R)-limonene 1beta,2beta-epoxide + NAD(+) <=> H(+) + NADH(2-) + dioxygen + (4R)-limonene  (intracellular)
   Genes: SHJG_4007

2. limonene,NADPH:oxygen oxidoreductase (MNXR18846_i), EC 1.14.13.107
   H2O + (4R)-limonene 1beta,2beta-epoxide + NADP(+) <=> H(+) + dioxygen + NADPH + (4R)-limonene  (intracellular)
   Genes: SHJG_4007

3. (S)-limonene,NADH:oxygen oxidoreductase (MNXR18840_i), EC 1.14.13.107
   H2O + a (4S)-1,2-epoxymenth-8-ene + NAD(+) <=> H(+) + NADH(2-) + dioxygen + (4S)-limonene  (intracellular)
   Genes: SHJG_4007

4. (S)-limonene,NADPH:oxygen oxidoreductase (MNXR18842_i), EC 1.14.13.107
   H2O + NADP(+) + a (4S)-1,2-epoxymenth-8-ene <=> H(+) + dioxygen + NADPH + (4S)-limonene  (intracellular)
   Genes: SHJG_4007

5. trans-2-Methyl-5-isopropylhexa-2,5-dienoyl-CoA hydro-lyase (MNXR4971_i), EC 4.2.1.17
   3-Hydroxy-2,6-dimethyl-5-methylene-heptanoyl-CoA <=> trans-2-Methyl-5-isopropylhexa-2,5-dienoyl-CoA + H2O  (intracellular)
   Genes: SHJG_4758 or SHJG_7626 or SHJG_7767

6. cis-2-Methyl-5-isopropylhexa-2,5-dienoyl-CoA hydro-lyase (MNXR1023_i), EC 4.2.1.17
   3-Hydroxy-2,6-dimethyl-5-methylene-heptanoyl-CoA <=> cis-2-Methyl-5-isopropylhexa-2,5-dienoyl-CoA + H2O  (intracellular)
   Genes: SHJG_4758 or SHJG_7626 or SHJG_7767